# Chromatin organisation > nucleosome remodeling > INO80 chromatin remodeling complex > component IES6

Organism: Oryza brachyantha
Source: MapMan bin assignment (PLAZA 5.0)

Genes assigned to this bin (1):
- LOC102715566 (chromatin-remodeling complex subunit ies6)

Identifier: 12.4.3.4
Parent bin: Chromatin organisation > nucleosome remodeling > INO80 chromatin remodeling complex
